Pentose phosphate pathway in Paraphoma chrysanthemicola

Class: Carbohydrate degradation. Proteins placed by automatic annotation (unreviewed entries).

Sub-pathway: D-ribose 5-phosphate from D-ribulose 5-phosphate (non-oxidative stage)
Step 1 of 1: ribose-5-phosphate isomerase (EC 5.3.1.6). Genes: FB567DRAFT_440349 (A0A8K0R877)
  aldehydo-D-ribose 5-phosphate = D-ribulose 5-phosphate [RHEA:14657]

Sub-pathway: D-glyceraldehyde 3-phosphate and beta-D-fructose 6-phosphate from D-ribose 5-phosphate and D-xylulose 5-phosphate (non-oxidative stage)
Step 2 of 3: transaldolase (EC 2.2.1.2). Genes: FB567DRAFT_260746 (A0A8K0VRS3)
  D-sedoheptulose 7-phosphate + D-glyceraldehyde 3-phosphate = D-erythrose 4-phosphate + beta-D-fructose 6-phosphate [RHEA:17053]

Sub-pathway: D-ribulose 5-phosphate from D-glucose 6-phosphate (oxidative stage)
Step 1 of 3: glucose-6-phosphate dehydrogenase (NADP(+)) (EC 1.1.1.49); glucose-6-phosphate dehydrogenase [NAD(P)(+)] (EC 1.1.1.363). Genes: FB567DRAFT_355031 (A0A8K0VZC1)
  D-glucose 6-phosphate + NADP(+) = 6-phospho-D-glucono-1,5-lactone + NADPH + H(+) [RHEA:15841]
Step 2 of 3: 6-phosphogluconolactonase (EC 3.1.1.31). Genes: FB567DRAFT_450340 (A0A8K0VUP5)
  6-phospho-D-glucono-1,5-lactone + H2O = 6-phospho-D-gluconate + H(+) [RHEA:12556]
Step 3 of 3: phosphogluconate dehydrogenase (NADP(+)-dependent, decarboxylating) (EC 1.1.1.44). Genes: FB567DRAFT_458197 (A0A8K0QTA3), FB567DRAFT_531582 (A0A8K0VVM7)
  6-phospho-D-gluconate + NADP(+) = D-ribulose 5-phosphate + CO2 + NADPH [RHEA:10116]

Sub-pathway: D-xylulose 5-phosphate from D-ribulose 5-phosphate (non-oxidative stage)
Step 1 of 1: ribulose-phosphate 3-epimerase (EC 5.1.3.1). Genes: FB567DRAFT_593029 (A0A8K0VXY1)
  D-ribulose 5-phosphate = D-xylulose 5-phosphate [RHEA:13677]

Not placed at a step:
Other members. Genes: FB567DRAFT_177136 (A0A8K0RDK2)
